# Pyrimidine metabolism - Aerococcus loyolae
KEGG pathway aloy00240
Organism: Aerococcus loyolae (Prokaryotes > Bacteria > Bacilli > Aerococcus)
Derived from the reference map by orthology, which does not show that the pathway is active here.
Class: Metabolism > Nucleotide metabolism

De novo pyrimidine biosynthesis, glutamine (+ PRPP) => UMP (module M00051, partly present)
Step 1: L-Glutamine => Carbamoyl phosphate. 2 ATP + L-Glutamine + HCO3- + H2O <=> 2 ADP + Orthophosphate + L-Glutamate + Carbamoyl phosphate (R00575, EC 6.3.5.5). Catalysed by carbamoyl-phosphate synthase large subunit: carB (CJ190_004000); carbamoyl-phosphate synthase small subunit: CJ190_003995.
Step 2: Carbamoyl phosphate => N-Carbamoyl-L-aspartate. Carbamoyl phosphate + L-Aspartate <=> Orthophosphate + N-Carbamoyl-L-aspartate (R01397, EC 2.1.3.2). Catalysed by aspartate carbamoyltransferase catalytic subunit: CJ190_004005.
Step 3: N-Carbamoyl-L-aspartate <=> (S)-Dihydroorotate. (S)-Dihydroorotate + H2O <=> N-Carbamoyl-L-aspartate (R01993, EC 3.5.2.3). Catalysed by dihydroorotase: CJ190_004010.
Step 4: (S)-Dihydroorotate <=> Orotate. (S)-Dihydroorotate + NAD+ <=> Orotate + H+ + NADH (R01869, EC 1.3.1.14). Catalysed by dihydroorotate dehydrogenase (NAD+) catalytic subunit: CJ190_004015.
Step 5: Orotate + 5-Phospho-alpha-D-ribose 1-diphosphate <=> Orotidine 5'-phosphate. Orotidine 5'-phosphate + Diphosphate <=> Orotate + 5-Phospho-alpha-D-ribose 1-diphosphate (R01870, EC 2.4.2.10). Catalysed by orotate phosphoribosyltransferase: pyrE (CJ190_003705).
Step 6: Orotidine 5'-phosphate => UMP. Orotidine 5'-phosphate <=> UMP + CO2 (R00965, EC 4.1.1.23). Catalysed by orotidine-5'-phosphate decarboxylase: pyrF (CJ190_003700).

Pyrimidine deoxyribonucleotide biosynthesis, UDP => dTTP (module M00938, partly present)
Step 1: UDP => dUDP. dUDP + Thioredoxin disulfide + H2O <=> Thioredoxin + UDP (R02018, EC 1.17.4.1). Catalysed by ribonucleoside-diphosphate reductase alpha chain: nrdE (CJ190_006180), CJ190_007705; ribonucleoside-diphosphate reductase beta chain: nrdF (CJ190_006190).
Step 2: dUDP <=> dUTP. Reaction R02331. No gene is listed for this step.
Step 3: dUTP => dUMP. dUTP + H2O <=> dUMP + Diphosphate (R02100, EC 3.6.1.23). Catalysed by dUTP diphosphatase: CJ190_000360.
Step 4: dUMP => dTMP. dUMP + 5,10-Methylenetetrahydrofolate <=> Dihydrofolate + dTMP (R02101, EC 2.1.1.45). Catalysed by thymidylate synthase: CJ190_004410.
Step 5: dTMP => dTDP. ATP + dTMP <=> ADP + dTDP (R02094, EC 2.7.4.9). Catalysed by dTMP kinase: tmk (CJ190_007585).
Step 6: dTDP <=> dTTP. Reaction R02093. No gene is listed for this step.

Further reactions
- UMP <=> UDP. ATP + UMP <=> ADP + UDP (R00158, EC 2.7.4.22). Catalysed by uridylate kinase: pyrH (CJ190_004250).
- Uracil => UMP. UMP + Diphosphate <=> Uracil + 5-Phospho-alpha-D-ribose 1-diphosphate (R00966, EC 2.4.2.9). Catalysed by uracil phosphoribosyltransferase: upp (CJ190_003785); pyrimidine operon attenuation protein / uracil phosphoribosyltransferase: pyrR (CJ190_002040).
- dUMP => dUDP. ATP + dUMP <=> ADP + dUDP (R02098, EC 2.7.4.9). Catalysed by dTMP kinase: tmk.
- Deoxyuridine => dUMP. ATP + Deoxyuridine <=> ADP + dUMP (R02099, EC 2.7.1.21). Catalysed by thymidine kinase: CJ190_003760.
- Thymidine => dTMP. ATP + Thymidine <=> ADP + dTMP (R01567, EC 2.7.1.21). Catalysed by thymidine kinase: CJ190_003760.
- Cytosine => Uracil. Cytosine + H2O <=> Uracil + Ammonia (R00974, EC 3.5.4.1). Catalysed by cytosine/creatinine deaminase: CJ190_006920.
- CMP <=> CDP. ATP + CMP <=> ADP + CDP (R00512, EC 2.7.4.25). Catalysed by CMP/dCMP kinase: cmk (CJ190_003285).
- CDP => dCDP. dCDP + Thioredoxin disulfide + H2O <=> Thioredoxin + CDP (R02024, EC 1.17.4.1). Catalysed by ribonucleoside-diphosphate reductase alpha chain: nrdE, CJ190_007705; ribonucleoside-diphosphate reductase beta chain: nrdF.
- dCMP => dUMP. dCMP + H2O <=> dUMP + Ammonia (R01663, EC 3.5.4.12). Catalysed by dCMP deaminase: CJ190_004735.
- dCMP <=> dCDP. ATP + dCMP <=> ADP + dCDP (R01665, EC 2.7.4.25). Catalysed by CMP/dCMP kinase: cmk.
- 5-Methylcytosine => Thymine. 5-Methylcytosine + H2O <=> Thymine + Ammonia (R01411, EC 3.5.4.1). Catalysed by cytosine/creatinine deaminase: CJ190_006920.
- 2',3'-Cyclic UMP => 3'-UMP. 2',3'-Cyclic UMP + H2O <=> 3'-UMP (R03538, EC 3.1.4.16). Catalysed by 2',3'-cyclic-nucleotide 2'-phosphodiesterase / 3'-nucleotidase: CJ190_000505.
- 3'-UMP => Uridine. 3'-UMP + H2O <=> Uridine + Orthophosphate (R01877, EC 3.1.3.6). Catalysed by 2',3'-cyclic-nucleotide 2'-phosphodiesterase / 3'-nucleotidase: CJ190_000505.
- 2',3'-Cyclic CMP => 3'-CMP. 2',3'-Cyclic CMP + H2O <=> 3'-CMP (R03929, EC 3.1.4.16). Catalysed by 2',3'-cyclic-nucleotide 2'-phosphodiesterase / 3'-nucleotidase: CJ190_000505.
- 3'-CMP => Cytidine. 3'-CMP + H2O <=> Cytidine + Orthophosphate (R02370, EC 3.1.3.6). Catalysed by 2',3'-cyclic-nucleotide 2'-phosphodiesterase / 3'-nucleotidase: CJ190_000505.
